One subsystem of EMBL GEMs Anabaena cylindrica PCC 7122, a genome-scale metabolic model of Anabaena cylindrica PCC 7122: 3 reactions and 2 genes.
The model file names no subsystems; reactions are grouped by the subsystem or pathway that their identifiers have in BiGG, VMH, KEGG or MetaCyc, so a group may be only a fragment of its pathway.

1. 2C-methyl-D-erythritol 2,4 cyclodiphosphate dehydratase
   2-C-methyl-D-erythritol 2,4-cyclodiphosphate + NADPH -> 1-hydroxy-2-methyl-2-(E)-butenyl 4-diphosphate + H2O + NADP+  (cytosol)
   Genes: WP_015214161.1

2. 1-hydroxy-2-methyl-2-(E)-butenyl 4-diphosphate reductase (dmpp), EC 1.17.1.2
   H+ + 1-hydroxy-2-methyl-2-(E)-butenyl 4-diphosphate + NADPH -> Dimethylallyl diphosphate + H2O + NADP+  (cytosol)
   Genes: WP_042465958.1

3. 1-hydroxy-2-methyl-2-(E)-butenyl 4-diphosphate reductase (ipdp), EC 1.17.1.2
   H+ + 1-hydroxy-2-methyl-2-(E)-butenyl 4-diphosphate + NADPH -> H2O + Isopentenyl diphosphate + NADP+  (cytosol)
   Genes: WP_042465958.1

Subsystem: Terpenoid backbone biosynthesis